Pathway: DNA replication - Stenotrophomonas oahuensis
KEGG pathway sou03030
Organism: Stenotrophomonas oahuensis (Prokaryotes > Bacteria > other Gammaproteobacteria > Stenotrophomonas)
Derived from the reference map by orthology, which does not show that the pathway is active here.
Class: Genetic Information Processing > Replication and repair

A complex network of interacting proteins and enzymes is required for DNA replication. Generally, DNA replication follows a multistep enzymatic pathway. At the DNA replication fork, a DNA helicase (DnaB or MCM complex) precedes the DNA synthetic machinery and unwinds the duplex parental DNA in cooperation with the SSB or RPA. On the leading strand, replication occurs continuously in a 5 to 3 direction, whereas on the lagging strand, DNA replication occurs discontinuously by synthesis and joining of short Okazaki fragments. In prokaryotes, the leading strand replication apparatus consists of a DNA polymerase (pol III core), a sliding clamp (beta), and a clamp loader (gamma delta complex). The DNA primase (DnaG) is needed to form RNA primers. Normally, during replication of the lagging-strand DNA template, an RNA primer is removed either by an RNase H or by the 5 to 3 exonuclease activity of DNA pol I, and the DNA ligase joins the Okazaki fragments. In eukaryotes, three DNA polymerases (alpha, delta, and epsilon) have been identified. DNA primase forms a permanent complex with DNA polymerase alpha. PCNA and RFC function as a clamp and a clamp loader. FEN 1 and RNase H1 remove the RNA from the Okazaki fragments and DNA ligase I joins the DNA.

Genes
dnaQ (PDM29_11960): (GenBank) DNA polymerase III subunit epsilon [K02342; EC 2.7.7.7]
dnaE (PDM29_13825): (GenBank) DNA polymerase III subunit alpha [K02337; EC 2.7.7.7]
dnaX (PDM29_12020): (GenBank) DNA polymerase III subunit gamma/tau [K02343; EC 2.7.7.7]
PDM29_12125: DNA polymerase III subunit delta' [K02341; EC 2.7.7.7]
holA (PDM29_01305): (GenBank) DNA polymerase III subunit delta [K02340; EC 2.7.7.7]
PDM29_10455: DNA polymerase III subunit chi [K02339; EC 2.7.7.7]
dnaN (PDM29_07170): (GenBank) DNA polymerase III subunit beta [K02338; EC 2.7.7.7]
PDM29_20290: replicative DNA helicase [K02314; EC 5.6.2.3]
dnaG (PDM29_09310): (GenBank) DNA primase [K02316; EC 2.7.7.101]
dnaG (PDM29_20965): (GenBank) DNA primase [K02316; EC 2.7.7.101]
PDM29_12760: single-stranded DNA-binding protein [K03111]
rnhA (PDM29_11955): (GenBank) ribonuclease HI [K03469; EC 3.1.26.4]
PDM29_13830: ribonuclease HII [K03470; EC 3.1.26.4]
polA (PDM29_06515): (GenBank) DNA polymerase I [K02335; EC 2.7.7.7]
ligA (PDM29_20025): (GenBank) NAD-dependent DNA ligase LigA [K01972; EC 6.5.1.2]
